Carbohydrate metabolism > nucleotide sugar biosynthesis > UDP-L-rhamnose synthesis
Arabidopsis thaliana, MapMan bin assignment (Mercator4 X4, Ensembl Plants 39)

Identifier: 3.8.6
Parent bin: Carbohydrate metabolism > nucleotide sugar biosynthesis
Child terms with annotated genes: Carbohydrate metabolism > nucleotide sugar biosynthesis > UDP-L-rhamnose synthesis > UDP-L-rhamnose synthase (2)

Carbohydrate metabolism > nucleotide sugar biosynthesis > UDP-L-rhamnose synthesis > UDP-L-rhamnose synthase (2):
MUM4 RHM3
